MapMan bin: RNA processing > messenger ribonucleoparticle (mRNP) export > TREX-2 mRNP trafficking complex > centrin component CEN1/2
Species: Anthoceros agrestis
Database: MapMan bin assignment (PLAZA 5.0)
Identifier: 16.10.2.3
Parent bin: RNA processing > messenger ribonucleoparticle (mRNP) export > TREX-2 mRNP trafficking complex

Genes assigned to this bin (1):
- AagrBONN_evm.TU.Sc2ySwM_117.1413
